A KEGG organism pathway
Organism: Aquabacterium olei (Prokaryotes > Bacteria > Betaproteobacteria > Aquabacterium)
Projected from a reference pathway through KEGG orthologs, so not all of it need apply to this organism.

Reaction sequence 1:
1. L-Serine => O-Acetyl-L-serine. L-Serine + Acetyl-CoA <=> O-Acetyl-L-serine + CoA (R00586, EC 2.3.1.30). Catalysed by serine O-acetyltransferase: cysE (DEH84_09810).
2. O-Acetyl-L-serine + Hydrogen sulfide => L-Cysteine. O-Acetyl-L-serine + Hydrogen sulfide <=> L-Cysteine + Acetate (R00897, EC 2.5.1.47). Catalysed by cysteine synthase: cysK (DEH84_01810).

Reaction sequence 2 (genes listed for only part of it):
1. S,S-Dimethyl-beta-propiothetin => 3-(Methylthio)propanoate. Reaction R10333. No gene is listed for this step.
2. 3-(Methylthio)propanoate => 3-(Methylthio)propanoyl-CoA. ATP + 3-(Methylthio)propanoate + CoA <=> AMP + Diphosphate + 3-(Methylthio)propanoyl-CoA (R10820, EC 6.2.1.44). Catalysed by 3-(methylthio)propionyl---CoA ligase: DEH84_05400, DEH84_13235, DEH84_04275.
3. 3-(Methylthio)propanoyl-CoA => 3-(Methylthio)acryloyl-CoA. 3-(Methylthio)propanoyl-CoA + Acceptor <=> 3-(Methylthio)acryloyl-CoA + Reduced acceptor (R11130, EC 1.3.99.41). Catalysed by 3-(methylsulfanyl)propanoyl-CoA dehydrogenase: DEH84_10090, DEH84_13250, DEH84_01700, DEH84_01745.
4. 3-(Methylthio)acryloyl-CoA => Methanethiol + Acetaldehyde. Reaction R10936. No gene is listed for this step.

Further reactions:
Sulfate <=> Adenylyl sulfate. ATP + Sulfate <=> Diphosphate + Adenylyl sulfate (R00529, EC 2.7.7.4). Catalysed by sulfate adenylyltransferase subunit 1: DEH84_06455; sulfate adenylyltransferase subunit 2: DEH84_06460.
3'-Phosphoadenylyl sulfate => Sulfite. Thioredoxin + 3'-Phosphoadenylyl sulfate <=> Thioredoxin disulfide + Sulfite + Adenosine 3',5'-bisphosphate (R02021, EC 1.8.4.8). Catalysed by phosphoadenosine phosphosulfate reductase: DEH84_06465.
Sulfite <=> Hydrogen sulfide. Hydrogen sulfide + 3 NADP+ + 3 H2O <=> Sulfite + 3 NADPH + 3 H+ (R00858, EC 1.8.1.2). Catalysed by sulfite reductase (NADPH) hemoprotein beta-component: DEH84_06475.
O-Succinyl-L-homoserine + Hydrogen sulfide => Succinate + L-Homocysteine. O-Succinyl-L-homoserine + Hydrogen sulfide <=> L-Homocysteine + Succinate (R01288, EC 2.5.1.-). Catalysed by O-succinylhomoserine sulfhydrylase: DEH84_12165.
Thiosulfate => Sulfite. Thiosulfate + Cyanide ion <=> Sulfite + Thiocyanate (R01931, EC 2.8.1.1). Catalysed by thiosulfate/3-mercaptopyruvate sulfurtransferase: DEH84_01455.
L-Homoserine => O-Succinyl-L-homoserine. Succinyl-CoA + L-Homoserine <=> CoA + O-Succinyl-L-homoserine (R01777, EC 2.3.1.46). Catalysed by homoserine O-acetyltransferase/O-succinyltransferase: DEH84_16255, DEH84_02285.

Other genes on the map:
DEH84_14620: sulfate ABC transporter substrate-binding protein [K02048]
DEH84_14770: sulfate transporter subunit [K23163]
cysT (DEH84_14615): sulfate ABC transporter permease subunit CysT [K02046]
cysW (DEH84_14610): sulfate ABC transporter permease subunit CysW [K02047]
DEH84_14605: sulfate ABC transporter ATP-binding protein [K02045; EC 7.3.2.3]
DEH84_14740: TetR family transcriptional regulator [K15553]
DEH84_16955: nitrate ABC transporter substrate-binding protein [K15553]
DEH84_18705: nitrate ABC transporter substrate-binding protein [K15553]
DEH84_14745: sulfonate ABC transporter [K15554]
DEH84_14750: taurine ABC transporter permease [K15554]
DEH84_16965: ABC transporter permease [K15554]
DEH84_18700: ABC transporter permease [K15554]
DEH84_14755: sulfonate ABC transporter ATP-binding protein [K15555; EC 7.6.2.14]
DEH84_16960: sulfonate ABC transporter ATP-binding protein [K15555; EC 7.6.2.14]
DEH84_18695: sulfonate ABC transporter ATP-binding protein [K15555; EC 7.6.2.14]

Name of this pathway: Sulfur metabolism - Aquabacterium olei
KEGG pathway aon00920
Class: Metabolism > Energy metabolism

Sulfur is an essential element for life and the metabolism of organic sulfur compounds plays an important role in the global sulfur cycle. Sulfur occurs in various oxidation states ranging from +6 in sulfate to -2 in sulfide (H2S). Sulfate reduction can occur in both an energy consuming assimilatory pathway and an energy producing dissimilatory pathway. The assimilatory pathway, which is found in a wide range of organisms, produces reduced sulfur compounds for the biosynthesis of S-containing amino acids and does not lead to direct excretion of sulfide. In the dissimilatory pathway, which is restricted to obligatory anaerobic bacterial and archaeal lineages, sulfate (or sulfur) is the terminal electron acceptor of the respiratory chain producing large quantities of inorganic sulfide. Both pathways start from the activation of sulfate by reaction with ATP to form adenylyl sulfate (APS). In the assimilatory pathway APS is converted to 3'-phosphoadenylyl sulfate (PAPS) and then reduced to sulfite, and sulfite is further reduced to sulfide by the assimilatory sulfite reductase. In the dissimilatory pathway APS is directly reduced to sulfite, and sulfite is further reduced to sulfide by the dissimilatory sulfite reductase. The capacity for oxidation of sulfur is quite widespread among bacteria and archaea, comprising phototrophs and chemolithoautotrophs. The SOX (sulfur-oxidation) system is a well-known sulfur oxidation pathway and is found in both photosynthetic and non-photosynthetic sulfur-oxidizing bacteria. Green sulfur bacteria and purple sulfur bacteria carry out anoxygenic photosynthesis with reduced sulfur compounds such as sulfide and elemental sulfur, as well as thiosulfate (in some species with the SOX system), as the electron donor for photoautotrophic growth. In some chemolithoautotrophic sulfur oxidizers (such as Thiobacillus denitrificans), it has been suggested that dissimilatory sulfur reduction enzymes operate in the reverse direction, forming a sulfur oxidation pathway from sulfite to APS and then to sulfate.

Modules complete in this genome:
Cysteine biosynthesis, serine => cysteine (M00021)
